Bche
Organism: Rattus norvegicus (translated from human by orthology)
Evidence: text mining, prediction, high-throughput screens or automatic expansion of pathway diagrams; not curated as such by hand
Identifier: A0A8J8XQI9

Text-mined or predicted regulation:
A6HE26 induces transcription of Bche [ExTRI; PMID 19641012]
Transcription factors without a cited paper, each regulates transcription of Bche: A0A8I5ZMQ8, Egr1, Fos, Foxa1, Gata2, Gata3, Hnf4a, Tal1 [PAZAR, DoRothEA confidence D]; A6HIJ2, Onecut1 [ReMap, DoRothEA confidence D]; Ep300 [ENCODE-distal]; Etv4, Jun, Pou2f1 [RegNetwork, TRED, DoRothEA confidence D]